# Chromatin organisation > post-translational histone modification > histone deacetylation > HD1 histone deacetylase family > class-I histone deacetylase activities > SNL-HDA19 histone deacetylase complex > key scaffold component SNL

Organism: Cardamine hirsuta
Source: MapMan bin assignment (PLAZA 5.0)

Genes assigned to this bin (6):
CARHR075690 CARHR053200 CARHR198290 CARHR063160 CARHR010590 CARHR024580

Identifier: 12.3.2.1.1.2.2
Parent bin: Chromatin organisation > post-translational histone modification > histone deacetylation > HD1 histone deacetylase family > class-I histone deacetylase activities > SNL-HDA19 histone deacetylase complex
